Pathway: Lipopolysaccharide biosynthesis - Rhizobiales bacterium NRL2
KEGG pathway rbm00540
Organism: Rhizobiales bacterium NRL2 (Prokaryotes > Bacteria > Alphaproteobacteria > unclassified Rhizobiales)
Projected from a reference pathway through KEGG orthologs, so not all of it need apply to this organism.
Class: Metabolism > Glycan biosynthesis and metabolism

KDO2-lipid A biosynthesis, Raetz pathway, LpxL-LpxM type (module M00060, partly present)
Step 1: UDP-N-acetyl-alpha-D-glucosamine => UDP-3-O-(3-hydroxytetradecanoyl)-N-acetylglucosamine. (3R)-3-Hydroxytetradecanoyl-[acyl-carrier protein] + UDP-N-acetyl-alpha-D-glucosamine <=> Acyl-carrier protein + UDP-3-O-(3-hydroxytetradecanoyl)-N-acetylglucosamine (R04567, EC 2.3.1.129). Catalysed by UDP-N-acetylglucosamine acyltransferase: TEF_11025.
Step 2: UDP-3-O-(3-hydroxytetradecanoyl)-N-acetylglucosamine => UDP-3-O-(3-hydroxytetradecanoyl)-D-glucosamine. UDP-3-O-(3-hydroxytetradecanoyl)-N-acetylglucosamine + H2O <=> UDP-3-O-(3-hydroxytetradecanoyl)-D-glucosamine + Acetate (R04587, EC 3.5.1.108). Catalysed by UDP-3-O-[3-hydroxymyristoyl] N-acetylglucosamine deacetylase: TEF_05990.
Step 3: UDP-3-O-(3-hydroxytetradecanoyl)-D-glucosamine => UDP-2,3-bis(3-hydroxytetradecanoyl)glucosamine. UDP-3-O-(3-hydroxytetradecanoyl)-D-glucosamine + (3R)-3-Hydroxytetradecanoyl-[acyl-carrier protein] <=> UDP-2,3-bis(3-hydroxytetradecanoyl)glucosamine + Acyl-carrier protein (R04550, EC 2.3.1.191). Catalysed by UDP-3-O-[3-hydroxymyristoyl] glucosamine N-acyltransferase: TEF_11015.
Step 4: UDP-2,3-bis(3-hydroxytetradecanoyl)glucosamine => Lipid X. UDP-2,3-bis(3-hydroxytetradecanoyl)glucosamine + H2O <=> UMP + Lipid X (R04549, EC 3.6.1.54). Catalysed by UDP-2,3-diacylglucosamine hydrolase: TEF_11030.
Step 5: UDP-2,3-bis(3-hydroxytetradecanoyl)glucosamine + Lipid X => Lipid A disaccharide. UDP-2,3-bis(3-hydroxytetradecanoyl)glucosamine + Lipid X <=> UDP + Lipid A disaccharide (R04606, EC 2.4.1.182). Catalysed by lipid-A-disaccharide synthase: TEF_11035.
Step 6: Lipid A disaccharide => 2,3,2'3'-Tetrakis(3-hydroxytetradecanoyl)-D-glucosaminyl-1,6-beta-D-glucosamine 1,4'-bisphosphate. ATP + Lipid A disaccharide <=> ADP + 2,3,2'3'-Tetrakis(3-hydroxytetradecanoyl)-D-glucosaminyl-1,6-beta-D-glucosamine 1,4'-bisphosphate (R04657, EC 2.7.1.130). Catalysed by tetraacyldisaccharide 4'-kinase: TEF_09090.
Step 7: 2,3,2'3'-Tetrakis(3-hydroxytetradecanoyl)-D-glucosaminyl-1,6-beta-D-glucosamine 1,4'-bisphosphate => 3-Deoxy-D-manno-octulosonyl-lipid IV(A). 2,3,2'3'-Tetrakis(3-hydroxytetradecanoyl)-D-glucosaminyl-1,6-beta-D-glucosamine 1,4'-bisphosphate + CMP-3-deoxy-D-manno-octulosonate <=> 3-Deoxy-D-manno-octulosonyl-lipid IV(A) + CMP (R04658, EC 2.4.99.12). Catalysed by 3-deoxy-D-manno-octulosonic-acid transferase: TEF_09095.
Step 8: 3-Deoxy-D-manno-octulosonyl-lipid IV(A) => KDO2-lipid IVA. 3-Deoxy-D-manno-octulosonyl-lipid IV(A) + CMP-3-deoxy-D-manno-octulosonate <=> KDO2-lipid IVA + CMP (R05074, EC 2.4.99.13). Catalysed by 3-deoxy-D-manno-octulosonic-acid transferase: TEF_09095.
Step 9: KDO2-lipid IVA => Lauroyl-KDO2-lipid IV(A). Reaction R05146. No gene is listed for this step.
Step 10: Lauroyl-KDO2-lipid IV(A) => KDO2-lipid A. Reaction R05075. No gene is listed for this step.

Further reactions
- 4'-Dephosphorylated 1-PEtN-KDO-lipid A => H. pylori KDO-lipid A. 4'-Dephosphorylated 1-PEtN-KDO-lipid A + H2O <=> H. pylori KDO-lipid A + (R)-3-(Tetradecanoyloxy)hexadecanoic acid (R12204, EC 3.1.1.-). Catalysed by lipid A 3-O-deacylase: TEF_05900.
- Lipid IVB => Deacyl-lipid IVB. Lipid IVB + H2O <=> Deacyl-lipid IVB + (R)-3-Hydroxymyristic acid (R12198, EC 3.1.1.-). Catalysed by lipid A 3-O-deacylase: TEF_17595, TEF_07630.
- 2,3,2'3'-Tetrakis(3-hydroxytetradecanoyl)-D-glucosaminyl-1,6-beta-D-glucosamine 1,4'-bisphosphate => Deacyl-lipid IVA. 2,3,2'3'-Tetrakis(3-hydroxytetradecanoyl)-D-glucosaminyl-1,6-beta-D-glucosamine 1,4'-bisphosphate + H2O <=> Deacyl-lipid IVA + (R)-3-Hydroxymyristic acid (R12199, EC 3.1.1.-). Catalysed by lipid A 3-O-deacylase: TEF_17595, TEF_07630.
- KDO2-lipid A => 3'-O-Deacylated KDO2-lipid A. KDO2-lipid A + H2O <=> 3'-O-Deacylated KDO2-lipid A + (R)-3-(Tetradecanoyloxy)tetradecanoic acid (R12196, EC 3.1.1.-). Catalysed by lipid A 3-O-deacylase: TEF_05900.
- D-Arabinose 5-phosphate => 3-Deoxy-D-manno-octulosonate 8-phosphate. 3-Deoxy-D-manno-octulosonate 8-phosphate + Orthophosphate <=> Phosphoenolpyruvate + D-Arabinose 5-phosphate + H2O (R03254, EC 2.5.1.55). Catalysed by 2-dehydro-3-deoxyphosphooctonate aldolase (KDO 8-P synthase): TEF_11290.
- 3-Deoxy-D-manno-octulosonate => CMP-3-deoxy-D-manno-octulosonate. CTP + 3-Deoxy-D-manno-octulosonate <=> Diphosphate + CMP-3-deoxy-D-manno-octulosonate (R03351, EC 2.7.7.38). Catalysed by 3-deoxy-manno-octulosonate cytidylyltransferase (CMP-KDO synthetase): TEF_04725.
- D-Arabinose 5-phosphate <=> D-Ribulose 5-phosphate (R01530, EC 5.3.1.13). Catalysed by arabinose-5-phosphate isomerase: TEF_05005.
- 3-Deoxy-D-manno-octulosonyl-lipid IV(A) + CMP-3-deoxy-D-manno-octulosonate <=> Di[3-deoxy-D-manno-octulosonyl]-lipid IV(A) + CMP (R06285, EC 2.4.99.13). Catalysed by 3-deoxy-D-manno-octulosonic-acid transferase: TEF_09095.
